Organism: Mus musculus (translated from human by orthology)

Regulation collected from pathway and interaction resources:
1. F2 (Prothrombin) activates [this gene product] [HPRD, Wang; PMID 10777524]
2. Signalling regulators without a cited paper, each activates [this gene product]: F2r, Serpina5 [Wang]
3. Cebpa (CCAAT/enhancer-binding protein alpha) induces transcription of [this gene product] [ExTRI, JASPAR, NTNU.Curated, PAZAR, DoRothEA confidence C; PMID 12000765]
4. Foxp3 (Forkhead box protein P3) regulates transcription of [this gene product] [HTRIdb; PMID 20554955]
5. Nr3c1 (Glucocorticoid receptor) induces transcription of [this gene product] [ExTRI, NTNU.Curated; PMID 12645517]

Target: Cpb2
Identifier: Q9JHH6
Protein name: Carboxypeptidase B2